MapMan bin: Carbohydrate metabolism > trehalose metabolism > trehalase
Species: Vaccinium macrocarpon
Database: MapMan bin assignment (PLAZA 5.0)
Identifier: 3.3.3
Parent bin: Carbohydrate metabolism > trehalose metabolism

Genes assigned to this bin (4):
vmacro13868, vmacro11524, vmacro09228, vmacro22586
